Protein glycosylation in Streptococcus pluranimalium

Class: Protein modification. Proteins placed by automatic annotation (unreviewed entries).

Member. Genes: gtfA (C0J00_05990, A0A2L0D532)
  L-seryl-[protein] + UDP-N-acetyl-alpha-D-glucosamine = 3-O-[N-acetyl-alpha-D-glucosaminyl]-L-seryl-[protein] + UDP + H(+) [RHEA:59872]
Other members. Genes: gtfB (C0J00_05985, A0A2L0D4W5)
